7,8-dihydroneopterin triphosphate biosynthesis in Loa loa

Class: Cofactor biosynthesis. Proteins placed by automatic annotation (unreviewed entries).

Other members. Genes: A0A1I7VUW4
